Organism: Candidatus Manganitrophus noduliformans. Proteins placed by automatic annotation (unreviewed entries).

Sub-pathway: dimethylallyl diphosphate from (2E)-4-hydroxy-3-methylbutenyl diphosphate
Step 1 of 1: 4-hydroxy-3-methylbut-2-enyl diphosphate reductase (EC 1.17.7.4). Genes: ispH (MNODULE_18695, A0A7X6DTB8)
  dimethylallyl diphosphate + 2 oxidized [2Fe-2S]-[ferredoxin] + H2O = (2E)-4-hydroxy-3-methylbut-2-enyl diphosphate + 2 reduced [2Fe-2S]-[ferredoxin] + 2 H(+) [RHEA:24825]
  isopentenyl diphosphate + 2 oxidized [2Fe-2S]-[ferredoxin] + H2O = (2E)-4-hydroxy-3-methylbut-2-enyl diphosphate + 2 reduced [2Fe-2S]-[ferredoxin] + 2 H(+) [RHEA:24488]

Pathway: dimethylallyl diphosphate biosynthesis (isoprenoid biosynthesis) in Candidatus Manganitrophus noduliformans.
